# Photosynthesis > photophosphorylation > chlororespiration > NADH dehydrogenase-like (NDH) complex > assembly and stabilization > Cpn60 chaperonin complex

Organism: Arabidopsis thaliana
Source: MapMan bin assignment (Mercator4 X4, Ensembl Plants 39)

Photosynthesis > photophosphorylation > chlororespiration > NADH dehydrogenase-like (NDH) complex > assembly and stabilization > Cpn60 chaperonin complex > alpha subunit (1):
Cpn60alpha2

Photosynthesis > photophosphorylation > chlororespiration > NADH dehydrogenase-like (NDH) complex > assembly and stabilization > Cpn60 chaperonin complex > beta subunit (3):
- CPN60B (chaperonin 60 beta)
- Cpn60beta3 (TCP-1/cpn60 chaperonin family protein)
- Cpn60beta4 (TCP-1/cpn60 chaperonin family protein)

Identifier: 1.1.8.1.6.2
Parent bin: Photosynthesis > photophosphorylation > chlororespiration > NADH dehydrogenase-like (NDH) complex > assembly and stabilization
Child terms with annotated genes: Photosynthesis > photophosphorylation > chlororespiration > NADH dehydrogenase-like (NDH) complex > assembly and stabilization > Cpn60 chaperonin complex > alpha subunit (1); Photosynthesis > photophosphorylation > chlororespiration > NADH dehydrogenase-like (NDH) complex > assembly and stabilization > Cpn60 chaperonin complex > beta subunit (3)
